Lipoprotein biosynthesis (signal peptide cleavage) in Microbulbifer agarilyticus

Class: Protein modification. Proteins placed by automatic annotation (unreviewed entries).

Other members. Genes: lspA (Mag101_14485, A0A1Q2M7Q9)
